A KEGG organism pathway
Organism: Prevotella herbatica (Prokaryotes > Bacteria > Bacteroidota > Prevotella)
Genes are placed on KEGG's reference pathway by orthology. The organism may not use every step.

## Genes
rpoB (prwr041_08510): DNA-directed RNA polymerase subunit beta [K03043; EC 2.7.7.6]
rpoC (prwr041_08500): DNA-directed RNA polymerase subunit beta' [K03046; EC 2.7.7.6]
rpoA (prwr041_08180): DNA-directed RNA polymerase subunit alpha [K03040; EC 2.7.7.6]

This pathway is RNA polymerase - Prevotella herbatica.
KEGG pathway pher03020
Class: Genetic Information Processing > Transcription
